A KEGG organism pathway
Organism: Stygiolobus caldivivus (Prokaryotes > Archaea > Thermoproteota > Stygiolobus)
The steps and any description are KEGG's general ones. This genome's genes are matched to them by orthology.

[Reaction sequence 1]
(1) Propanoyl-CoA => (S)-Methylmalonyl-CoA. ATP + Propanoyl-CoA + HCO3- <=> ADP + Orthophosphate + (S)-Methylmalonyl-CoA (R01859, EC 6.4.1.3). Catalysed by acetyl-CoA/propionyl-CoA carboxylase: KN1_17390; acetyl-CoA/propionyl-CoA carboxylase: KN1_17410; biotin carboxyl carrier protein: KN1_17400.
(2) (S)-Methylmalonyl-CoA <=> (R)-Methylmalonyl-CoA. (R)-Methylmalonyl-CoA <=> (S)-Methylmalonyl-CoA (R02765, EC 5.1.99.1). Catalysed by methylmalonyl-CoA/ethylmalonyl-CoA epimerase: KN1_08200.
(3) (R)-Methylmalonyl-CoA <=> Succinyl-CoA (R00833, EC 5.4.99.2). Catalysed by methylmalonyl-CoA mutase, N-terminal domain: KN1_08210; methylmalonyl-CoA mutase, C-terminal domain: KN1_05140.

[Further reactions]
* Enzyme N6-(dihydrolipoyl)lysine => Enzyme N6-(lipoyl)lysine. Enzyme N6-(dihydrolipoyl)lysine + NAD+ <=> Enzyme N6-(lipoyl)lysine + NADH + H+ (R07618, EC 1.8.1.4). Catalysed by dihydrolipoyl dehydrogenase: KN1_03970, KN1_04140, KN1_23580, KN1_26850.
* 3-Methylbutanoyl-CoA => 3-Methylcrotonyl-CoA. 3-Methylbutanoyl-CoA + FAD <=> 3-Methylcrotonyl-CoA + FADH2 (R04095, EC 1.3.8.7). Catalysed by acyl-CoA dehydrogenase: KN1_27730.
* (S)-2-Methylbutanoyl-CoA => 2-Methylbut-2-enoyl-CoA. (S)-2-Methylbutanoyl-CoA + Acceptor <=> 2-Methylbut-2-enoyl-CoA + Reduced acceptor (R03172, EC 1.3.8.1, 1.3.8.7). Catalysed by butyryl-CoA dehydrogenase: KN1_07810; acyl-CoA dehydrogenase: KN1_27730.
* 2-Methylbut-2-enoyl-CoA => (2S,3S)-3-Hydroxy-2-methylbutanoyl-CoA. (2S,3S)-3-Hydroxy-2-methylbutanoyl-CoA <=> 2-Methylbut-2-enoyl-CoA + H2O (R04204, EC 4.2.1.17). Catalysed by enoyl-CoA hydratase: KN1_09220.
* Acetyl-CoA <=> Acetoacetyl-CoA. 2 Acetyl-CoA <=> CoA + Acetoacetyl-CoA (R00238, EC 2.3.1.9). Catalysed by acetyl-CoA C-acetyltransferase: KN1_03100, KN1_09240, KN1_09720, KN1_09730, KN1_25790.
* Acetyl-CoA + Acetoacetyl-CoA => (S)-3-Hydroxy-3-methylglutaryl-CoA. (S)-3-Hydroxy-3-methylglutaryl-CoA + CoA <=> Acetyl-CoA + H2O + Acetoacetyl-CoA (R01978, EC 2.3.3.10). Catalysed by hydroxymethylglutaryl-CoA synthase: KN1_25780.
* 2-Methylpropanoyl-CoA => 2-Methylprop-2-enoyl-CoA. 2-Methylpropanoyl-CoA + Acceptor <=> 2-Methylprop-2-enoyl-CoA + Reduced acceptor (R02661, EC 1.3.8.1, 1.3.8.7). Catalysed by butyryl-CoA dehydrogenase: KN1_07810; acyl-CoA dehydrogenase: KN1_27730.
* 2-Methylprop-2-enoyl-CoA => (S)-3-Hydroxyisobutyryl-CoA. 2-Methylprop-2-enoyl-CoA + H2O <=> (S)-3-Hydroxyisobutyryl-CoA (R04224, EC 4.2.1.17). Catalysed by enoyl-CoA hydratase: KN1_09220.
* (S)-3-Hydroxyisobutyrate <=> (S)-Methylmalonate semialdehyde. (S)-3-Hydroxyisobutyrate + NAD+ <=> (S)-Methylmalonate semialdehyde + NADH + H+ (R05066, EC 1.1.1.31). Catalysed by 3-hydroxyisobutyrate dehydrogenase: KN1_15960.
* 3-Methylcrotonyl-CoA <=> 3-Hydroxyisovaleryl-CoA. 3-Hydroxyisovaleryl-CoA <=> 3-Methylcrotonyl-CoA + H2O (R04137, EC 4.2.1.17). Catalysed by enoyl-CoA hydratase: KN1_09220.

This pathway is Valine, leucine and isoleucine degradation - Stygiolobus caldivivus.
KEGG pathway csty00280
Class: Metabolism > Amino acid metabolism

[Modules complete in this genome]
* Propanoyl-CoA metabolism, propanoyl-CoA => succinyl-CoA (M00741)
